Organism: Pollutimonas bauzanensis. Proteins placed by automatic annotation (unreviewed entries).

Member: glutathione gamma-glutamate hydrolase (EC 3.4.19.13); gamma-glutamyltransferase (EC 2.3.2.2). Genes: SAMN04488135_10647 (A0A1M5WYR2), SAMN04488135_11398 (A0A1M5ZAK4)
  glutathione + H2O = L-cysteinylglycine + L-glutamate [RHEA:28807]
  an S-substituted glutathione + H2O = an S-substituted L-cysteinylglycine + L-glutamate [RHEA:59468]
  an N-terminal (5-L-glutamyl)-[peptide] + an alpha-amino acid = 5-L-glutamyl amino acid + an N-terminal L-alpha-aminoacyl-[peptide] [RHEA:23904]

Pathway: glutathione metabolism (sulfur metabolism) in Pollutimonas bauzanensis.
